Pentose phosphate pathway in Sphingomonas taxi ATCC 55669

Genome GCF_000764535.1 (Alphaproteobacteria); 7 of 8 orthologous groups present.

- Zwf, Glucose-6-phosphate dehydrogenase (COG0364; EC 1.1.1.49): MC45_RS04305 (WP_038659959.1, 487 aa)
- Pgl, 6-phosphogluconolactonase (COG0363; EC 3.1.1.31): MC45_RS04310 (WP_038659963.1, 234 aa)
- Rpe, Ribulose-5-phosphate 3-epimerase (COG0036; EC 5.1.3.1): MC45_RS13695 (WP_038664222.1, 223 aa)
- RpiA, Ribose 5-phosphate isomerase A (COG0120; EC 5.3.1.6): MC45_RS05785 (WP_038660675.1, 223 aa)
- RpiB, Ribose 5-phosphate isomerase B (COG0698; EC 5.3.1.6): MC45_RS12815 (WP_038663816.1, 144 aa)
- TktA, Transketolase (COG0021; EC 2.2.1.1): MC45_RS05780 (WP_038660672.1, 691 aa)
- TalB, Transaldolase (COG0176; EC 2.2.1.2): MC45_RS05775 (WP_038660669.1, 374 aa)
Not found in this genome: Gnd (COG0362)
